# beta-Alanine metabolism - Parageobacillus caldoxylosilyticus
KEGG pathway pcal00410
Organism: Parageobacillus caldoxylosilyticus (Prokaryotes > Bacteria > Bacilli > Parageobacillus)
Derived from the reference map by orthology, which does not show that the pathway is active here.
Class: Metabolism > Metabolism of other amino acids

Pyrimidine degradation, uracil => beta-alanine, thymine => 3-aminoisobutanoate (module M00046, complete in this genome)
1) Uracil <=> 5,6-Dihydrouracil. 5,6-Dihydrouracil + NAD+ <=> Uracil + NADH + H+ (R00977, EC 1.3.1.1). Catalysed by dihydropyrimidine dehydrogenase (NAD+) subunit PreT: gltD (BV455_00437), preT (BV455_03420); dihydropyrimidine dehydrogenase (NAD+) subunit PreA: preA_1 (BV455_00436), preA_2 (BV455_03419).
2) 5,6-Dihydrouracil <=> 3-Ureidopropionate. 5,6-Dihydrouracil + H2O <=> 3-Ureidopropionate (R02269, EC 3.5.2.2). Catalysed by dihydropyrimidinase: BV455_00435.
3) 3-Ureidopropionate <=> beta-Alanine. 3-Ureidopropionate + H2O <=> beta-Alanine + CO2 + Ammonia (R00905, EC 3.5.1.6). Catalysed by beta-ureidopropionase: BV455_00438; beta-ureidopropionase / N-carbamoyl-L-amino-acid hydrolase: amaB_1 (BV455_02024), hyuC (BV455_03588), amaB_2 (BV455_03872).
4) New starting compound: Thymine => (R)-5,6-Dihydrothymine. (R)-5,6-Dihydrothymine + NAD+ <=> Thymine + NADH + H+ (R11026, EC 1.3.1.1). Catalysed by dihydropyrimidine dehydrogenase (NAD+) subunit PreT: gltD, preT; dihydropyrimidine dehydrogenase (NAD+) subunit PreA: preA_1, preA_2.
5) (R)-5,6-Dihydrothymine => (R)-3-Ureidoisobutyrate. (R)-5,6-Dihydrothymine + H2O <=> (R)-3-Ureidoisobutyrate (R03055, EC 3.5.2.2). Catalysed by dihydropyrimidinase: BV455_00435.
6) (R)-3-Ureidoisobutyrate => (R)-3-Amino-2-methylpropanoate. (R)-3-Ureidoisobutyrate + H2O <=> (R)-3-Amino-2-methylpropanoate + CO2 + Ammonia (R04666, EC 3.5.1.6). Catalysed by beta-ureidopropionase: BV455_00438; beta-ureidopropionase / N-carbamoyl-L-amino-acid hydrolase: amaB_1, hyuC, amaB_2.

Further reactions
Propanoyl-CoA <=> Propenoyl-CoA. Electron-transferring flavoprotein + Propanoyl-CoA <=> Reduced electron-transferring flavoprotein + Propenoyl-CoA (R04432, EC 1.3.8.1). Catalysed by butyryl-CoA dehydrogenase: acdA_3 (BV455_01902).
Propenoyl-CoA <=> 3-Hydroxypropionyl-CoA. 3-Hydroxypropionyl-CoA <=> Propenoyl-CoA + H2O (R03045, EC 4.2.1.17). Catalysed by enoyl-CoA hydratase: echA8_5 (BV455_03367).
3-Oxopropanoate => Acetyl-CoA. 3-Oxopropanoate + CoA + NAD+ <=> Acetyl-CoA + CO2 + NADH + H+ (R00705, EC 1.2.1.18, 1.2.1.27). Catalysed by malonate-semialdehyde dehydrogenase (acetylating) / methylmalonate-semialdehyde dehydrogenase: iolA_1 (BV455_00421).
3-Oxopropanoate => Acetyl-CoA. 3-Oxopropanoate + CoA + NADP+ <=> Acetyl-CoA + CO2 + NADPH + H+ (R00706, EC 1.2.1.18). Catalysed by malonate-semialdehyde dehydrogenase (acetylating) / methylmalonate-semialdehyde dehydrogenase: iolA_1.
beta-Alanine <=> 3-Oxopropanoate. beta-Alanine + 2-Oxoglutarate <=> 3-Oxopropanoate + L-Glutamate (R00908, EC 2.6.1.19). Catalysed by 4-aminobutyrate aminotransferase: davT_2 (BV455_03618); 4-aminobutyrate aminotransferase / (S)-3-amino-2-methylpropionate transaminase / 5-aminovalerate transaminase: davT_1 (BV455_03615).
beta-Alanine => Pantothenate. ATP + (R)-Pantoate + beta-Alanine <=> AMP + Diphosphate + Pantothenate (R02473, EC 6.3.2.1). Catalysed by pantoate--beta-alanine ligase: panC (BV455_03236).
L-Aspartate => beta-Alanine. L-Aspartate <=> beta-Alanine + CO2 (R00489, EC 4.1.1.11). Catalysed by aspartate 1-decarboxylase: panD (BV455_03237).
3-Aminopropanal => beta-Alanine. 3-Aminopropanal + NAD+ + H2O <=> beta-Alanine + NADH + H+ (R00904, EC 1.2.1.3). Catalysed by aldehyde dehydrogenase (NAD+): gbsA_1 (BV455_03359), betB (BV455_03369), aldY (BV455_03750).
4-Aminobutyraldehyde => 4-Aminobutanoate. 4-Aminobutyraldehyde + NAD+ + H2O <=> 4-Aminobutanoate + NADH + H+ (R02549, EC 1.2.1.3). Catalysed by aldehyde dehydrogenase (NAD+): gbsA_1, betB, aldY.

Modules complete in this genome
Pyrimidine degradation, uracil => beta-alanine, thymine => 3-aminoisobutanoate (M00046)
